Pathway: Oxidative phosphorylation - Sodalis praecaptivus
KEGG pathway sod00190
Organism: Sodalis praecaptivus (Prokaryotes > Bacteria > Enterobacteria > Sodalis)
The steps and any description are KEGG's general ones. This genome's genes are matched to them by orthology.
Class: Metabolism > Energy metabolism

[Reactions]
* Succinate + Quinone => Fumarate + Hydroquinone. Quinone + Succinate <=> Hydroquinone + Fumarate (R02164, EC 1.3.5.1). Catalysed by succinate dehydrogenase flavoprotein subunit: sdhA (Sant_2773); succinate dehydrogenase iron-sulfur subunit: sdhB (Sant_2772); succinate dehydrogenase cytochrome b subunit: sdhC (Sant_2775); succinate dehydrogenase membrane anchor subunit: sdhD (Sant_2774); succinate dehydrogenase flavoprotein subunit: frdA (Sant_2415); succinate dehydrogenase iron-sulfur subunit: frdB (Sant_2416); succinate dehydrogenase subunit C: frdC (Sant_2417); succinate dehydrogenase subunit D: frdD (Sant_2418).
* Ubiquinone + NADH + H+ => Ubiquinol + NAD+. Ubiquinone + NADH + H+ + 4 H+ <=> Ubiquinol + NAD+ + 4 H+ (R11945, EC 7.1.1.2). Catalysed by NADH-quinone oxidoreductase subunit A: nuoA (Sant_1342); NADH-quinone oxidoreductase subunit B: nuoB (Sant_1343); NADH-quinone oxidoreductase subunit E: nuoE (Sant_1345); NADH-quinone oxidoreductase subunit F: nuoF (Sant_1346); NADH-quinone oxidoreductase subunit G: nuoG (Sant_1347); NADH-quinone oxidoreductase subunit H: nuoH (Sant_1348); NADH-quinone oxidoreductase subunit I: nuoI (Sant_1349); NADH-quinone oxidoreductase subunit J: nuoJ (Sant_1350); NADH-quinone oxidoreductase subunit K: nuoK (Sant_1351); NADH-quinone oxidoreductase subunit L: nuoL (Sant_1352); NADH-quinone oxidoreductase subunit M: nuoM (Sant_1353); NADH-quinone oxidoreductase subunit N: nuoN (Sant_1354); NADH-quinone oxidoreductase subunit C/D: nuoC (Sant_1344).

[Other genes on the map]
* ndh (Sant_2463): NADH dehydrogenase [K03885; EC 1.6.5.9]
* cyoE (Sant_3009): Protoheme IX farnesyltransferase [K02257; EC 2.5.1.141]
* cyoD (Sant_3008): Cytochrome o ubiquinol oxidase subunit IV [K02300]
* cyoC (Sant_3007): Cytochrome o ubiquinol oxidase subunit III [K02299]
* cyoB (Sant_3006): Cytochrome o ubiquinol oxidase subunit I [K02298; EC 7.1.1.3]
* cyoA (Sant_3005): Cytochrome o ubiquinol oxidase subunit II [K02297; EC 7.1.1.3]
* cydA1 (Sant_2767): Cytochrome d ubiquinol oxidase subunit I [K00425; EC 7.1.1.7]
* cydB1 (Sant_2766): Cytochrome d ubiquinol oxidase subunit II [K00426; EC 7.1.1.7]
* ybgT (Sant_2765): cyd operon protein YbgT [K00424; EC 7.1.1.7]
* atpA (Sant_0008): F0F1 ATP synthase subunit alpha [K02111; EC 7.1.2.2, 7.2.2.1]
* atpD (Sant_0010): F0F1 ATP synthase subunit beta [K02112; EC 7.1.2.2, 7.2.2.1]
* atpG (Sant_0009): F0F1 ATP synthase subunit gamma [K02115]
* atpH (Sant_0007): F0F1 ATP synthase subunit delta [K02113]
* atpC (Sant_0011): F0F1 ATP synthase subunit epsilon [K02114]
* atpB (Sant_0004): F0F1 ATP synthase subunit A [K02108]
* atpF (Sant_0006): F0F1 ATP synthase subunit B [K02109]
* atpE (Sant_0005): F0F1 ATP synthase subunit C [K02110]
* ppa (Sant_3480): Inorganic pyrophosphatase [K01507; EC 3.6.1.1]
* Sant_P0237: putative, inorganic pyrophosphatase [K15986; EC 3.6.1.1]
* ppk1 (Sant_1198): Polyphosphate kinase [K00937; EC 2.7.4.1]
* ppk2 (Sant_P0290): Polyphosphate kinase [K00937; EC 2.7.4.1]

[Modules complete in this genome]
* Fumarate reductase, prokaryotes (M00150)
* Cytochrome bd ubiquinol oxidase (M00153)
* NADH:quinone oxidoreductase, prokaryotes (M00144)
* Succinate dehydrogenase, prokaryotes (M00149)
* Cytochrome o ubiquinol oxidase (M00417)
* F-type ATPase, prokaryotes and chloroplasts (M00157)
